Organism: Pisum sativum
Source: MapMan bin assignment (PLAZA 5.0)

Genes assigned to this bin (2):
- Psat4g100480
- Psat0ss26108g0040

MapMan bin: External stimuli response > temperature > cold response > cold-responsive mRNA chaperone (CSD)
Identifier: 26.4.3.2
Parent bin: External stimuli response > temperature > cold response
